# Nucleocytoplasmic transport - Panthera tigris altaica (Amur tiger)
KEGG pathway ptg03013
Organism: Panthera tigris altaica (Amur tiger) (Eukaryotes > Animals > Mammals > Carnivora)
Genes are placed on KEGG's reference pathway by orthology. The organism may not use every step.
Class: Genetic Information Processing > Translation

[Genes]
  EEF1A1 (102952660): eukaryotic translation elongation factor 1 alpha 1 [K03231]
  EEF1A2 (102956206): eukaryotic translation elongation factor 1 alpha 2 [K03231]
  102959764: elongation factor 1-alpha, oocyte form-like [K03231]
  102966460: elongation factor 1-alpha, somatic form-like [K03231]
  SENP2 (102951775): SUMO1/sentrin/SMT3 specific peptidase 2 [K03345; EC 3.4.22.68]
  NMD3 (102966846): 60S ribosomal export protein NMD3 [K07562]
  RAN (102954016): RAN, member RAS oncogene family [K07936]
  TPR (102972338): nucleoprotein TPR [K09291]
  UBE2I (102965290): ubiquitin conjugating enzyme E2 I [K10577]
  SUMO1 (102959316): small ubiquitin-like modifier 1 [K12160]
  SUMO2 (102968299): small ubiquitin-like modifier 2 [K12160]
  107180475: small ubiquitin-related modifier 2-like [K12160]
  RANBP2 (102949686): RAN binding protein 2 [K12172; EC 2.3.2.-]
  DDX39B (102960336): DExD-box helicase 39B [K12812; EC 5.6.2.7]
  ACIN1 (102967669): apoptotic chromatin condensation inducer in the nucleus [K12875]
  RBM8A (102961619): RNA-binding protein 8A [K12876]
  MAGOH (102950249): protein mago nashi [K12877]
  MAGOHB (102971168): protein mago nashi [K12877]
  THOC1 (102963057): THO complex subunit 1 [K12878]
  THOC2 (102959890): THO complex subunit 2 [K12879]
  THOC3 (102950684): THO complex subunit 3 [K12880]
  ALYREF (102953202): THO complex subunit 4 [K12881]
  NCBP1 (102953811): nuclear cap-binding protein subunit 1 [K12882]
  102959608: nuclear cap-binding protein subunit 2 [K12883]
  NCBP2 (102969088): nuclear cap-binding protein subunit 2 [K12883]
  EIF4A3 (102956587): eukaryotic translation initiation factor 4A3 [K13025; EC 5.6.2.7]
  PNN (102949237): pinin [K13114]
  SNUPN (102971795): snurportin-1 [K13151]
  SRRM1 (102959212): serine/arginine repetitive matrix protein 1 [K13171]
  THOC5 (102963370): THO complex subunit 5 [K13174]
  THOC6 (102964704): THO complex subunit 6 [K13175]
  THOC7 (102962059): THO complex subunit 7 [K13176]
  SEC13 (102963892): SEC13 homolog, nuclear pore and COPII coat complex component [K14004]
  102962664: nuclear RNA export factor [K14284]
  NXF3 (102965530): nuclear RNA export factor [K14284]
  NXF1 (102965633): nuclear RNA export factor [K14284]
  NXF2B (102966668): nuclear RNA export factor [K14284]
  NXT2 (102950208): NTF2-related export protein 1/2 [K14285]
  NXT1 (102962503): NTF2-related export protein 1/2 [K14285]
  XPOT (102959574): exportin for tRNA [K14288]
  XPO5 (102957315): exportin 5 [K14289]
  XPO1 (102955278): exportin 1 [K14290]
  PHAX (102959402): phosphorylated adapter RNA export protein [K14291]
  KPNB1 (102952449): karyopherin subunit beta 1 [K14293]
  PYM1 (102958360): partner of Y14 and mago [K14294]
  NUP50 (102956711): nuclear pore complex protein Nup50 [K14295]
  NUP153 (102955822): nuclear pore complex protein Nup153 [K14296]
  NUP98 (102949921): nuclear pore complex protein Nup98-Nup96 [K14297]
  102950978: nuclear pore complex protein Nup98-Nup96-like [K14297]
  RAE1 (102968195): ribonucleic acid export 1 [K14298]
  SEH1L (102972091): SEH1 like nucleoporin [K14299]
  NUP133 (102962067): nucleoporin 133 [K14300]
  NUP107 (102965298): nucleoporin 107 [K14301]
  NUP37 (102970917): nucleoporin 37 [K14302]
  NUP160 (102953103): nucleoporin 160 [K14303]
  NUP85 (102970164): nucleoporin 85 [K14304]
  NUP43 (102960832): nucleoporin 43 [K14305]
  NUP62CL (102959045): nuclear pore complex protein Nup62 [K14306]
  NUP62 (102971248): nuclear pore complex protein Nup62 [K14306]
  NUP58 (102960106): nucleoporin p58/p45 [K14307]
  NUP54 (102955753): nuclear pore complex protein Nup54 [K14308]
  NUP93 (102961331): nuclear pore complex protein Nup93 [K14309]
  NUP205 (102948784): nucleoporin 205 [K14310]
  NUP188 (102956358): nuclear pore complex protein Nup188 [K14311]
  NUP155 (102961737): nuclear pore complex protein Nup155 [K14312]
  NUP35 (102950089): nuclear pore complex protein Nup53 [K14313]
  NUP210 (102948869): nuclear pore complex protein Nup210 [K14314]
  NUP210L (102952272): nuclear pore complex protein Nup210 [K14314]
  102970187: nuclear pore complex protein Nup210 [K14314]
  NDC1 (102971849): nucleoporin NDC1 [K14315]
  POM121C (102970842): nuclear pore complex protein Nup121 [K14316]
  NUP214 (102961479): nuclear pore complex protein Nup214 [K14317]
  NUP88 (102950407): nuclear pore complex protein Nup88 [K14318]
  RANGAP1 (102956936): Ran GTPase-activating protein 1 [K14319]
  AAAS (102955113): aladin [K14320]
  NUPL2 (102966175): nucleoporin-like protein 2 [K14321]
  CASC3 (102967412): protein CASC3 [K14323]
  SAP18 (102972696): Sin3A associated protein 18 [K14324]
  RNPS1 (102957877): RNA-binding protein with serine-rich domain 1 [K14325]
  UPF1 (102972099): UPF1, RNA helicase and ATPase [K14326; EC 5.6.2.5, 5.6.2.3]
  UPF2 (102949990): regulator of nonsense transcripts 2 [K14327]
  UPF3B (102966594): regulator of nonsense transcripts 3 [K14328]
  UPF3A (102969703): regulator of nonsense transcripts 3 [K14328]
  KPNA6 (102965142): karyopherin subunit alpha 6 [K15042]
  KPNA5 (102971858): karyopherin subunit alpha 5 [K15042]
  KPNA2 (102959408): karyopherin subunit alpha 2 [K15043]
  KPNA7 (102964429): karyopherin subunit alpha 7 [K15043]
  TNPO3 (102960028): transportin 3 [K15436]
  CSE1L (102971571): chromosome segregation 1 like [K18423]
  XPO7 (102969803): exportin-7 [K18460]
  DDX19B (102964761): DEAD-box helicase 19B [K18655; EC 5.6.2.7]
  DDX19A (102966199): ATP-dependent RNA helicase DDX19A [K18655; EC 5.6.2.7]
  GLE1 (102955218): nucleoporin GLE1 [K18723]
  TNPO2 (102970513): transportin-2 [K18727]
  TNPO1 (102967967): transportin-1 [K18752]
  IPO8 (102966703): importin-8 [K18755]
  IPO4 (102958063): importin-4 [K20221]
  IPO5 (102955399): importin-5 [K20222]
  IPO7 (102955121): importin-7 [K20223]
  IPO9 (102951871): importin-9 [K20224]
  TMEM33 (102968950): transmembrane protein 33 [K20724]
  KPNA3 (102961480): karyopherin subunit alpha 3 [K23583]
  KPNA4 (102970432): karyopherin subunit alpha 4 [K23583]
  KPNA1 (102952427): karyopherin subunit alpha 1 [K23940]
  AHCTF1 (102969330): protein ELYS [K25129]
  IPO11 (102959931): importin-11 [K25201]
  XPO4 (102948666): exportin-4 [K25203]
  XPO6 (102973024): exportin-6 [K25204]
